EMBL GEMs Marininema mesophilum DSM 45610: Cysteine Metabolism
Organism: Marininema mesophilum DSM 45610
12 reactions and 15 genes.
The model file names no subsystems; reactions are grouped by the subsystem or pathway that their identifiers have in BiGG, VMH, KEGG or MetaCyc, so a group may be only a fragment of its pathway.

1. Alanyl aminopeptidase (cys-gly), EC 3.4.13.18
   Cys-Gly + H2O → L-Cysteine + Glycine  (cytosol)
   Genes: WP_091734893.1 or WP_091737768.1 or WP_091742525.1

2. Cysteine synthase  Thiosulfate, EC 2.5.1.47, 2.5.1.49, 4.2.99.8
   O-Acetyl-L-serine + Reduced thioredoxin + Thiosulfate ⇌ Acetate + L-Cysteine + H+ + Sulfite + Oxidized thioredoxin  (cytosol)
   Genes: WP_091739073.1

3. Cysteine Desulfhydrase, EC 4.4.1.8
   L-Cysteine + H2O → Hydrogen sulfide + Ammonium + Pyruvate  (cytosol)
   Genes: WP_091735971.1

4. Cysteine synthase, EC 2.5.1.65
   O-Acetyl-L-serine + Hydrogen sulfide → Acetate + L-Cysteine + H+  (cytosol)
   Genes: WP_091734714.1 or WP_091734831.1 or WP_091739073.1 or WP_091740334.1

5. Cysteine desulfurase
   L-Cysteine → L-Alanine + Sulfur  (cytosol)
   Genes: WP_091742525.1

6. Cysteine synthase, EC 2.5.1.47, 2.5.1.65
   O-Acetyl-L-serine + Hydrogen sulfide → Acetate + L-Cysteine  (cytosol)
   Genes: WP_091739073.1

7. Sulfate adenyltransferase, EC 2.7.7.4
   ATP + GTP + H2O + Sulfate → Adenosine 5'-phosphosulfate + GDP + Phosphate + Diphosphate  (cytosol)
   Genes: WP_091739285.1

8. Adenylyl-sulfate kinase, EC 2.7.1.25
   Adenosine 5'-phosphosulfate + ATP → ADP + H+ + 3'-Phosphoadenylyl sulfate  (cytosol)
   Genes: WP_091739645.1 or WP_091740873.1

9. Phosphoadenylyl-sulfate reductase (thioredoxin), EC 1.8.4.8
   3'-Phosphoadenylyl sulfate + Reduced thioredoxin → 2 H+ + Adenosine 3',5'-bisphosphate + Sulfite + Oxidized thioredoxin  (cytosol)
   Genes: WP_091739883.1 or WP_091743027.1

10. 3',5'-bisphosphate nucleotidase, EC 3.1.3.7
   H2O + Adenosine 3',5'-bisphosphate → AMP + Phosphate  (cytosol)

11. Serine O-acetyltransferase, EC 2.3.1.30
   Acetyl-CoA + L-Serine ⇌ O-Acetyl-L-serine + CoA  (cytosol)
   Genes: WP_091739472.1 or WP_091740712.1

12. O-acetyl-L-serine sulfhydrylase, EC 2.5.1.47
   O-Acetyl-L-serine + Thiosulfate → Acetate + S-Sulfo-L-cysteine  (cytosol)
   Genes: WP_091739073.1